tRNA modification in Anaerotignum propionicum DSM 1682 X2

Genome GCF_001561955.1 (Clostridia); 33 of 67 orthologous groups present.

- DusA, tRNA-dihydrouridine synthase (COG0042; EC 1.3.1.91): CPRO_RS13345 (WP_257721902.1, 323 aa)
- MiaA, tRNA A37 N6-isopentenylltransferase MiaA (COG0324; EC 2.5.1.75): CPRO_RS06195 (WP_066049173.1, 314 aa)
- MiaB, tRNA A37 methylthiotransferase MiaB (COG0621; EC 2.8.4.3): CPRO_RS01955 (WP_066047253.1, 452 aa), CPRO_RS06175 (WP_066049164.1, 479 aa), CPRO_RS12935 (WP_066052664.1, 432 aa)
- TsaB, tRNA A37 threonylcarbamoyladenosine modification protein TsaB (COG1214): CPRO_RS01630 (WP_066047098.1, 238 aa)
- TsaC, tRNA A37 threonylcarbamoyladenosine synthetase subunit TsaC/SUA5/YrdC (COG0009; EC 2.7.7.87): CPRO_RS13170 (WP_066052788.1, 351 aa)
- TsaD, tRNA A37 threonylcarbamoyltransferase TsaD (COG0533; EC 2.3.1.234): CPRO_RS11075 (WP_066051711.1, 342 aa)
- TsaE, tRNA A37 threonylcarbamoyladenosine biosynthesis protein TsaE (COG0802): CPRO_RS01625 (WP_066047095.1, 145 aa)
- TcdA, tRNA A37 threonylcarbamoyladenosine dehydratase (COG1179): CPRO_RS05040 (WP_066048594.1, 255 aa), CPRO_RS13700 (WP_066053049.1, 240 aa)
- TrmB, tRNA G46 N7-methylase TrmB (COG0220; EC 2.1.1.33): CPRO_RS02250 (WP_066047411.1, 211 aa)
- TrmD, tRNA G37 N-methylase TrmD (COG0336; EC 2.1.1.228): CPRO_RS09920 (WP_066051142.1, 245 aa)
- MnmA, tRNA U34 2-thiouridine synthase MnmA/TrmU, contains the PP-loop ATPase domain (COG0482; EC 2.8.1.13): CPRO_RS05035 (WP_066048591.1, 364 aa), CPRO_RS09835 (WP_066051100.1, 352 aa)
- MnmE, tRNA U34 5-carboxymethylaminomethyl modifying GTPase MnmE/TrmE (COG0486): CPRO_RS14730 (WP_072743379.1, 461 aa)
- MnmG, tRNA U34 5-carboxymethylaminomethyl modifying enzyme MnmG/GidA (COG0445): CPRO_RS14725 (WP_066053531.1, 629 aa)
- PcnB, tRNA nucleotidyltransferase/poly(A) polymerase (COG0617; EC 2.7.7.72): CPRO_RS00980 (WP_066046823.1, 401 aa)
- QueA, S-adenosylmethionine:tRNA-ribosyltransferase-isomerase (queuine synthetase) (COG0809; EC 2.4.99.17): CPRO_RS07380 (WP_066049793.1, 344 aa)
- QueE, 7-carboxy-7-deazaguanine synthase NrdG/QueE (COG0602; EC:4.3.99.3): CPRO_RS01560 (WP_066047057.1, 167 aa), CPRO_RS14220 (WP_066053278.1, 164 aa)
- SpoU, tRNA G18 (ribose-2'-O)-methylase SpoU (COG0566; EC 2.1.1.34): CPRO_RS05730 (WP_066048934.1, 261 aa), CPRO_RS10920 (WP_066051657.1, 254 aa)
- TadA, tRNA(Arg) A34 adenosine deaminase TadA (COG0590; EC 3.5.4.33): CPRO_RS00365 (WP_072743363.1, 159 aa)
- RluF, tRNA(Tyr)-35 pseudouridylate synthase RluF (COG1187): CPRO_RS12350 (WP_066052351.1, 238 aa)
- Tgt, Queuine/archaeosine tRNA-ribosyltransferase (COG0343; EC 2.4.2.29): CPRO_RS07465 (WP_066049836.1, 378 aa)
- TilS, tRNA(Ile)-lysidine synthase TilS/MesJ or tRNA-C32 2-thiocytidine synthase TtcA (COG0037; EC 6.3.4.19;EC 2.8.1.-): CPRO_RS02090 (WP_066047327.1, 240 aa), CPRO_RS05050 (WP_066048599.1, 283 aa), CPRO_RS13390 (WP_066052903.1, 453 aa)
- TmcAL, tRNA(Met) C34-N4-acetylcytidine synthase TmcAL (COG1323; EC 6.3.4.-): CPRO_RS11575 (WP_066051986.1, 408 aa)
- Trm4, tRNA-C34 or C48 C5-methylase Trm4/Trm9 (COG0144; EC:2.1.1.229;EC 2.1.1.-): CPRO_RS02590 (WP_066047569.1, 445 aa), CPRO_RS11120 (WP_066051733.1, 448 aa)
- TrmA, tRNA/tmRNA/rRNA uracil-C5-methylase, TrmA/RlmC/RlmD family (COG2265; EC 2.1.1.35;EC 2.1.1.189;EC 2.1.1.190): CPRO_RS02900 (WP_066047688.1, 453 aa), CPRO_RS09765 (WP_066051060.1, 463 aa)
- CmoM, tRNA-U34 5-carboxymethoxyuridine methylase CmoM (COG2227; EC:2.1.1.-): CPRO_RS03525 (WP_066047907.1, 255 aa), CPRO_RS05535 (WP_066048849.1, 276 aa)
- TapT, tRNA-U47 aminocarboxypropyltransferase TapT (COG1187; EC:2.5.1.25): CPRO_RS12350 (WP_066052351.1, 238 aa)
- TrmK, tRNA-A22 N1-methylase (COG2384; EC 2.1.1.217): CPRO_RS00690 (WP_066046724.1, 230 aa)
- TrmL, tRNA(Leu) C34 or U34 (ribose-2'-O)-methylase TrmL, contains SPOUT domain (COG0219; EC 2.1.1.207): CPRO_RS01530 (WP_066047037.1, 162 aa)
- TrmN6, tRNA1(Val) A37 N6-methylase TrmN6 (COG4123; EC 2.1.1.223): CPRO_RS13115 (WP_066052766.1, 251 aa)
- TrmR, tRNA 5-hydroxyU34 O-methylase TrmR/YrrM (COG4122; EC 2.1.1.-): CPRO_RS10615 (WP_066051511.1, 228 aa)
- Trm14, tRNA-G6 N2-methylase Trm14 (COG0116; EC 2.1.1.256): CPRO_RS07460 (WP_066049833.1, 377 aa)
- TruA, tRNA-U38,U39,U40 pseudouridine synthase TruA (COG0101; EC 5.4.99.12): CPRO_RS01810 (WP_066047166.1, 257 aa), CPRO_RS02815 (WP_066047654.1, 258 aa)
- TruB, tRNA-U55 pseudouridine synthase TruB (COG0130; EC 5.4.99.25): CPRO_RS12255 (WP_066052298.1, 300 aa)
Not found in this genome: MiaE (COG4445), Bud32 (COG3642), Pcc1 (COG2892), Trm11 (COG1041), MnmC (COG4121), QueC (COG0603), QueD (COG0720), QueFC (COG0780), QueG (COG1600), CCA1 (COG1746), Cgi121 (COG1617), Gcd14 (COG2519), Pus10 (COG1258), SEN2 (COG1676), SelU (COG2603), Tan1 (COG1818), Thg1 (COG4021), TiaS (COG1571), TmcA (COG1444), Trl1 (COG5324), Trm5 (COG2520), Trm7 (COG0293), TrmFO (COG1206), TrmJ (COG0565), Dcm (COG0270), CmoB (COG0500), TrmO (COG1720), TrmY (COG1901), Trm1 (COG1867), Trm10 (COG2419), TruD (COG0585), Tyw1 (COG0731), Tyw3 (COG1590),  (COG2117)
